NAD biosynthesis from 2-amino-3-carboxymuconate semialdehyde

Organism: Zea mays CML277
Source: MaizeGDB_E2P2_CML277 E2P2 pathway table (computationally predicted pathway/genome database)

Reactions in order:
1. 2-amino-3-carboxymuconate-6-semialdehyde => quinolinate + H2O (RXN-5721; spontaneous)
2. 5-phospho-α-D-ribose 1-diphosphate + quinolinate + 2 H+ => β-nicotinate D-ribonucleotide + diphosphate + CO2 (EC 2.4.2.19; QUINOPRIBOTRANS-RXN)
   enzyme: nicotinate-nucleotide diphosphorylase (carboxylating), encoded by Zm00024ab106080, Zm00024ab327350
3. β-nicotinate D-ribonucleotide + ATP + H+ => nicotinate adenine dinucleotide + diphosphate (EC 2.7.7.18; NICONUCADENYLYLTRAN-RXN)
   enzyme: nicotinate-nucleotide adenylyltransferase, encoded by Zm00024ab194760
4. ATP + nicotinate adenine dinucleotide + L-glutamine + H2O => H+ + L-glutamate + AMP + diphosphate + NAD+ (EC 6.3.5.1; NAD-SYNTH-GLN-RXN)
   enzyme: NAD(+) synthase (glutamine-hydrolyzing), encoded by Zm00024ab096450

Genes (4): Zm00024ab106080, Zm00024ab327350, Zm00024ab194760, Zm00024ab096450

Identifier: PWY-5653
Pathway class: NAD Biosynthesis
Linked pathways: 2-amino-3-carboxymuconate-6-semialdehyde -> L-tryptophan degradation to 2-amino-3-carboxymuconate semialdehyde
Evidence in the reference record: computational

Summary (from the reference record of this pathway):
This is the later portion of the pathway used in eukaryotes for de novo biosynthesis of NAD, which starts with the amino acid L-tryptophan. For the full pathway and more information, please see NAD biosynthesis II (from tryptophan).
